MapMan bin: Phytohormone action > abscisic acid > perception and signalling > receptor activities
Species: Cenchrus purpureus
Database: MapMan bin assignment (PLAZA 5.0)
Identifier: 11.1.2.1
Parent bin: Phytohormone action > abscisic acid > perception and signalling
Child terms with annotated genes: Phytohormone action > abscisic acid > perception and signalling > receptor activities > cytoplasm-localized receptor complex (22); Phytohormone action > abscisic acid > perception and signalling > receptor activities > recruitment factor (CAR) (8); Phytohormone action > abscisic acid > perception and signalling > receptor activities > regulatory phosphatase positive regulator (EAR1) (1); Phytohormone action > abscisic acid > perception and signalling > receptor activities > plasma membrane-localized receptor (GTG) (3)

Phytohormone action > abscisic acid > perception and signalling > receptor activities > cytoplasm-localized receptor complex (22):
GWHGAORA003706 GWHGAORA039771 GWHGAORA027225 GWHGAORA016082 GWHGAORA052697 GWHGAORA004088 GWHGAORA044600 GWHGAORA015933 GWHGAORA028466 GWHGAORA032600 GWHGAORA043760 GWHGAORA059082 GWHGAORA045345 GWHGAORA058937 GWHGAORA031087 GWHGAORA056779 GWHGAORA055652 GWHGAORA031878 GWHGAORA038664 GWHGAORA023553 GWHGAORA003297 GWHGAORA038260

Phytohormone action > abscisic acid > perception and signalling > receptor activities > recruitment factor (CAR) (8):
- GWHGAORA010390
- GWHGAORA009725
- GWHGAORA010418
- GWHGAORA010266
- GWHGAORA057381
- GWHGAORA010282
- GWHGAORA016298
- GWHGAORA010441

Phytohormone action > abscisic acid > perception and signalling > receptor activities > regulatory phosphatase positive regulator (EAR1) (1):
- GWHGAORA027009

Phytohormone action > abscisic acid > perception and signalling > receptor activities > plasma membrane-localized receptor (GTG) (3):
- GWHGAORA021567
- GWHGAORA062944
- GWHGAORA062966
